Pathway: Pyruvate metabolism - Carnobacterium maltaromaticum
KEGG pathway cml00620
Organism: Carnobacterium maltaromaticum (Prokaryotes > Bacteria > Bacilli > Carnobacterium)
Derived from the reference map by orthology, which does not show that the pathway is active here.
Class: Metabolism > Carbohydrate metabolism

Pyruvate oxidation, pyruvate => acetyl-CoA (module M00307, complete in this genome):
(1) Pyruvate + Thiamin diphosphate => 2-(alpha-Hydroxyethyl)thiamine diphosphate. Pyruvate + Thiamin diphosphate <=> 2-(alpha-Hydroxyethyl)thiamine diphosphate + CO2 (R00014, EC 1.2.4.1). Catalysed by pyruvate dehydrogenase E1 component subunit alpha: pdhA (BN424_1367); pyruvate dehydrogenase E1 component subunit beta: pdhB (BN424_1368).
(2) 2-(alpha-Hydroxyethyl)thiamine diphosphate + Enzyme N6-(lipoyl)lysine <=> [Dihydrolipoyllysine-residue acetyltransferase] S-acetyldihydrolipoyllysine + Thiamin diphosphate (R03270, EC 1.2.4.1). Catalysed by pyruvate dehydrogenase E1 component subunit alpha: pdhA; pyruvate dehydrogenase E1 component subunit beta: pdhB.
(3) [Dihydrolipoyllysine-residue acetyltransferase] S-acetyldihydrolipoyllysine <=> Acetyl-CoA + Enzyme N6-(dihydrolipoyl)lysine. Acetyl-CoA + Enzyme N6-(dihydrolipoyl)lysine <=> CoA + [Dihydrolipoyllysine-residue acetyltransferase] S-acetyldihydrolipoyllysine (R02569, EC 2.3.1.12). Catalysed by pyruvate dehydrogenase E2 component (dihydrolipoyllysine-residue acetyltransferase): pdhC (BN424_1369).
Alternative to steps 1-3: Pyruvate => Acetyl-CoA. Pyruvate + CoA + NAD+ <=> Acetyl-CoA + CO2 + NADH + H+ (R00209, EC 1.2.1.104). Catalysed by pyruvate dehydrogenase E1 component subunit alpha: pdhA; pyruvate dehydrogenase E1 component subunit beta: pdhB; dihydrolipoyl dehydrogenase: lpdA (BN424_1370); pyruvate dehydrogenase E2 component (dihydrolipoyllysine-residue acetyltransferase): pdhC. Alternatively: 2 Reduced ferredoxin + Acetyl-CoA + CO2 + 2 H+ <=> 2 Oxidized ferredoxin + Pyruvate + CoA (R01196, EC 1.2.7.1). Catalysed by pyruvate-ferredoxin/flavodoxin oxidoreductase: nifJ (BN424_3081). Alternatively: Pyruvate + CoA + Oxidized flavodoxin <=> Acetyl-CoA + CO2 + Reduced flavodoxin (R10866, EC 1.2.8.1). Catalysed by pyruvate-ferredoxin/flavodoxin oxidoreductase: nifJ.
(4) Enzyme N6-(dihydrolipoyl)lysine <=> Enzyme N6-(lipoyl)lysine. Enzyme N6-(dihydrolipoyl)lysine + NAD+ <=> Enzyme N6-(lipoyl)lysine + NADH + H+ (R07618, EC 1.8.1.4). Catalysed by dihydrolipoyl dehydrogenase: lpdA.

Phosphate acetyltransferase-acetate kinase pathway, acetyl-CoA => acetate (module M00579, complete in this genome):
(1) Acetyl-CoA <=> Acetyl phosphate. Acetyl-CoA + Orthophosphate <=> CoA + Acetyl phosphate (R00230, EC 2.3.1.8). Catalysed by phosphate acetyltransferase: pta (BN424_559).
(2) Acetyl phosphate <=> Acetate. ATP + Acetate <=> ADP + Acetyl phosphate (R00315, EC 2.7.2.1). Catalysed by acetate kinase: ackA (BN424_1308).

Further reactions:
Phosphoenolpyruvate => Pyruvate. ATP + Pyruvate <=> ADP + Phosphoenolpyruvate (R00200, EC 2.7.1.40). Catalysed by pyruvate kinase: pyk (BN424_1517).
Acetyl phosphate => Acetate. Acetyl phosphate + H2O <=> Acetate + Orthophosphate (R00317, EC 3.6.1.7). Catalysed by acylphosphatase: acyP (BN424_2115).
Acetyl-CoA + Formate <=> Pyruvate. Acetyl-CoA + Formate <=> CoA + Pyruvate (R00212, EC 2.3.1.54). Catalysed by formate C-acetyltransferase: pflB (BN424_1609).
Acetyl-CoA => Acetoacetyl-CoA. 2 Acetyl-CoA <=> CoA + Acetoacetyl-CoA (R00238, EC 2.3.1.9). Catalysed by acetyl-CoA C-acetyltransferase: thiL (BN424_3179).
(S)-Malate <=> Pyruvate. (S)-Malate + NAD+ <=> Pyruvate + CO2 + NADH + H+ (R00214, EC 1.1.1.38). Catalysed by malate dehydrogenase (oxaloacetate-decarboxylating): BN424_32.
Pyruvate => Oxaloacetate. ATP + Pyruvate + HCO3- <=> ADP + Orthophosphate + Oxaloacetate (R00344, EC 6.4.1.1). Catalysed by pyruvate carboxylase: pyc (BN424_1383).
Acetyl-CoA => Malonyl-CoA. ATP + Acetyl-CoA + HCO3- <=> ADP + Orthophosphate + Malonyl-CoA (R00742, EC 6.4.1.2). Catalysed by acetyl-CoA carboxylase, biotin carboxylase subunit: accC (BN424_2017); acetyl-CoA carboxylase carboxyl transferase subunit alpha: accA (BN424_2015); acetyl-CoA carboxylase carboxyl transferase subunit beta: accD (BN424_2016); acetyl-CoA carboxylase biotin carboxyl carrier protein: accB (BN424_2019).
Acetyl-CoA <=> Acetate. Acetyl-CoA + Propanoate <=> Acetate + Propanoyl-CoA (R00928, EC 2.8.3.1). Catalysed by propionate CoA-transferase: pct (BN424_857).
Acetyl-CoA => alpha-Isopropylmalate. alpha-Isopropylmalate + CoA <=> Acetyl-CoA + 3-Methyl-2-oxobutanoic acid + H2O (R01213, EC 2.3.3.13). Catalysed by 2-isopropylmalate synthase: leuA (BN424_3604).
Phosphoenolpyruvate => Pyruvate. Nucleoside triphosphate + Pyruvate <=> NDP + Phosphoenolpyruvate (R02320, EC 2.7.1.40). Catalysed by pyruvate kinase: pyk.
(S)-Malate <=> Fumarate. (S)-Malate <=> Fumarate + H2O (R01082, EC 4.2.1.2). Catalysed by fumarate hydratase, class II: fumC (BN424_1075).
(S)-Lactate <=> Pyruvate. (S)-Lactate + NAD+ <=> Pyruvate + NADH + H+ (R00703, EC 1.1.1.27). Catalysed by L-lactate dehydrogenase: BN424_1371, ldh (BN424_462), ldh (BN424_615), ldh (BN424_772).
Ethanol <=> Acetaldehyde. Ethanol + NADP+ <=> Acetaldehyde + NADPH + H+ (R00746, EC 1.1.1.2). Catalysed by alcohol dehydrogenase (NADP+): adhc1 (BN424_1497).
Acetaldehyde <=> Acetyl-CoA. Acetaldehyde + CoA + NAD+ <=> Acetyl-CoA + NADH + H+ (R00228, EC 1.2.1.10). Catalysed by acetaldehyde dehydrogenase (acetylating): eutE (BN424_441); acetaldehyde dehydrogenase / alcohol dehydrogenase: aad2 (BN424_2072).
Ethanol <=> Acetaldehyde. Ethanol + NAD+ <=> Acetaldehyde + NADH + H+ (R00754, EC 1.1.1.1). Catalysed by S-(hydroxymethyl)glutathione dehydrogenase / alcohol dehydrogenase: adhC (BN424_366); acetaldehyde dehydrogenase / alcohol dehydrogenase: aad2.
(R)-S-Lactoylglutathione => (R)-Lactate. (R)-S-Lactoylglutathione + H2O <=> Glutathione + (R)-Lactate (R01736, EC 3.1.2.6). Catalysed by hydroxyacylglutathione hydrolase: BN424_2811.
Methylglyoxal <=> (S)-Lactaldehyde. (S)-Lactaldehyde + NADP+ <=> Methylglyoxal + NADPH + H+ (R02260, EC 1.1.1.283). Catalysed by methylglyoxal/glyoxal reductase: yvgN (BN424_1113), ytbE (BN424_3458).
(R)-S-Lactoylglutathione <=> Methylglyoxal. (R)-S-Lactoylglutathione <=> Glutathione + Methylglyoxal (R02530, EC 4.4.1.5). Catalysed by lactoylglutathione lyase: gloA4 (BN424_268), gloA (BN424_2685), glxI (BN424_561), gloA (BN424_990).

Compounds on the reference map, across all species:
Pyruvate; Acetyl-CoA; Acetate; Oxaloacetate; Succinate; Formate; Thiamin diphosphate; Phosphoenolpyruvate; Malonyl-CoA; Acetaldehyde; Fumarate; (S)-Malate; (S)-Lactate; Acetyl phosphate; (R)-Lactate; Acetoacetyl-CoA; (S)-Lactaldehyde; Ethanol; Methylglyoxal; (R)-Lactaldehyde; (R)-2-Hydroxybutane-1,2,4-tricarboxylate; (R)-2-Ethylmalate; alpha-Isopropylmalate; Acetylenedicarboxylate; (R)-S-Lactoylglutathione; 2-Hydroxyethylenedicarboxylate; 2-(alpha-Hydroxyethyl)thiamine diphosphate; Acetyl adenylate; 2-Propylmalate; Enzyme N6-(lipoyl)lysine; Enzyme N6-(dihydrolipoyl)lysine; [Dihydrolipoyllysine-residue acetyltransferase] S-acetyldihydrolipoyllysine

Modules complete in this genome:
Phosphate acetyltransferase-acetate kinase pathway, acetyl-CoA => acetate (M00579)
Pyruvate oxidation, pyruvate => acetyl-CoA (M00307)

Related pathways:
Glycolysis / Gluconeogenesis; Citrate cycle (TCA cycle); Fatty acid biosynthesis; Alanine, aspartate and glutamate metabolism; Glycine, serine and threonine metabolism; Valine, leucine and isoleucine biosynthesis; Lysine biosynthesis; Glyoxylate and dicarboxylate metabolism; Propanoate metabolism; Butanoate metabolism; Nicotinate and nicotinamide metabolism
